Organism: Actinidia chinensis
Source: MapMan bin assignment (PLAZA 5.0)

Genes assigned to this bin (1):
- Actinidia06806

MapMan bin: Cell cycle organisation > mitosis and meiosis > meiotic recombination > meiotic crossover > class II interference-insensitive crossover pathway > MUS81-independent pathway > meiotic crossover formation factor (FANCD2)
Identifier: 13.3.5.5.2.2.2
Parent bin: Cell cycle organisation > mitosis and meiosis > meiotic recombination > meiotic crossover > class II interference-insensitive crossover pathway > MUS81-independent pathway
